# Chromatin organisation > post-translational histone modification > histone lysine methylation > class-I histone methyltransferase activities > PRC2 histone methylation complex > VRN/FIS/EMF core subcomplexes > component MSI1

Organism: Aquilegia oxysepala
Source: MapMan bin assignment (PLAZA 5.0)

Genes assigned to this bin (1):
- Aqoxy1G01573

Identifier: 12.3.3.2.1.1.1
Parent bin: Chromatin organisation > post-translational histone modification > histone lysine methylation > class-I histone methyltransferase activities > PRC2 histone methylation complex > VRN/FIS/EMF core subcomplexes
